One subsystem of AGORA2 Rubrobacter aplysinae RV113, a genome-scale metabolic model of Rubrobacter aplysinae RV113, version 2.01: 3 reactions and 3 genes.

reaction | equation | compartment | EC | gene rule | PMID
Propanoate:CoA ligase (AMP-forming) irreversible | ATP + H+ + Propionate → Propinol adenylate + Diphosphate | cytosol | - | ABD53_RS04645 or ABD53_RS07160 | -
Propinol Adenylate:Coa Ligase (AMP-Forming) Ec:6.2.1.17 Ec:6.2.1.1 | Propinol adenylate + CoA ⇌ AMP + H+ + Propanoyl-CoA | cytosol | 6.2.1.17 | ABD53_RS07160 or ABD53_RS04645 | -
ATP:(R)-Glycerate 3-Phosphotransferase Ec:2.7.1.31 | ATP + D-glycerate → 3-Phospho-D-glycerate + ADP + H+ | cytosol | 2.7.1.31 | ABD53_RS12665 | -

Subsystem: Unassigned